Organism: Flavobacterium rhamnosiphilum. Proteins placed by automatic annotation (unreviewed entries).

Sub-pathway: UDP from UMP (UMPK route)
Step 1 of 1: UMP kinase (EC 2.7.4.22). Genes: pyrH (E0I26_02170, A0A4R5FDK1)
  UMP + ATP = UDP + ADP [RHEA:24400]

Sub-pathway: CTP from UDP
Step 2 of 2: CTP synthase (glutamine hydrolyzing) (EC 6.3.4.2). Genes: pyrG (E0I26_13100, A0A4R5F4Z0)
  UTP + L-glutamine + ATP + H2O = CTP + L-glutamate + ADP + phosphate + 2 H(+) [RHEA:26426]
  L-glutamine + H2O = L-glutamate + NH4(+) [RHEA:15889]
  UTP + NH4(+) + ATP = CTP + ADP + phosphate + 2 H(+) [RHEA:16597]

Pathway: CTP biosynthesis via de novo pathway (pyrimidine metabolism) in Flavobacterium rhamnosiphilum.
